Lipids in Hymenobacter psychrotolerans DSM 18569
Subsystem of EMBL GEMs Hymenobacter psychrotolerans DSM 18569, a genome-scale metabolic model of Hymenobacter psychrotolerans DSM 18569. It holds 7 reactions and 7 genes.
The model file names no subsystems; reactions are grouped by the subsystem or pathway that their identifiers have in BiGG, VMH, KEGG or MetaCyc, so a group may be only a fragment of its pathway.

1. Acetyl CoA C acyltransferase  decanoyl CoA (ACACT5r_1), EC 2.3.1.16
   Acetyl-CoA + Decanoyl CoA <=> 3-Oxododecanoyl-CoA + Coenzyme A  (cytosol)
   Genes: WP_073280699.1

2. Acetyl CoA C acyltransferase  dodecanoyl CoA (ACACT6r_1)
   Acetyl-CoA + Dodecanoyl CoA n C120CoA <=> 3-Oxotetradecanoyl-CoA + Coenzyme A  (cytosol)
   Genes: WP_073280699.1

3. Acyl CoA dehydrogenase  2 methylbutnoyl CoA (ACOAD20), EC 1.3.99.2
   O2 + 2 2-Methylbutanoyl-CoA => 2 H2O + 2 Trans-2-Methylbut-2-enoyl-CoA  (cytosol)
   Genes: WP_073280698.1 or WP_073281215.1

4. Acyl CoA dehydrogenase  decanoyl CoA (ACOAD4_1), EC 1.1.1, 1.3.99.3
   Nicotinamide adenine dinucleotide + Decanoyl CoA <=> Trans-Dec-2-enoyl-CoA + H+ + Nicotinamide adenine dinucleotide - reduced  (cytosol)
   Genes: WP_073281031.1 or WP_073281215.1

5. Acyl CoA dehydrogenase  dodecanoyl CoA (ACOAD5_1)
   Nicotinamide adenine dinucleotide + Dodecanoyl CoA n C120CoA <=> H+ + Nicotinamide adenine dinucleotide - reduced + Trans Dodec 2 enoyl CoA  (cytosol)
   Genes: WP_073281031.1 or WP_073281215.1

6. 3 hydroxyacyl CoA dehydrogenase (HACOADr)
   Nicotinamide adenine dinucleotide + 3-Hydroxy-2-methylpropanoate => H+ + Nicotinamide adenine dinucleotide - reduced + S Methylmalonate semialdehyde  (cytosol)
   Genes: WP_073280701.1

7. B-ketoacyl synthetase (n-C14:0) (KAS2), EC 2.3.1.41
   Acetyl-CoA + 17 H+ + 6 Malonyl-CoA + 12 Nicotinamide adenine dinucleotide phosphate - reduced => 6 CO2 + 7 Coenzyme A + 5 H2O + 12 Nicotinamide adenine dinucleotide phosphate + Tetradecanoate (n-C14:0)  (cytosol)
   Genes: WP_073284252.1 and WP_073287329.1